Organism: Alkalibacterium gilvum. Proteins placed by automatic annotation (unreviewed entries).

Sub-pathway: (S)-3-hydroxy-3-methylglutaryl-CoA from (R)-mevalonate
Step 1 of 1: hydroxymethylglutaryl-CoA reductase (EC 1.1.1.88). Genes: SAMN04488113_10491 (A0A1H6S2Y7)
  (R)-mevalonate + 2 NAD(+) + CoA = (3S)-3-hydroxy-3-methylglutaryl-CoA + 2 NADH + 2 H(+) [RHEA:14833]

Pathway: (R)-mevalonate degradation (metabolic intermediate metabolism) in Alkalibacterium gilvum.
